L-homoserine biosynthesis

Organism: Mimulus guttatus
Source: MguttatusCyc enzyme list, placed on PMN pathways by enzyme name (computationally predicted pathway/genome database)

Identifier: HOMOSERSYN-PWY
Pathway class: Other Amino Acid Biosynthesis
Part of: superpathway of L-threonine biosynthesis; superpathway of L-isoleucine biosynthesis I; superpathway of L-lysine, L-threonine and L-methionine biosynthesis II
Linked pathways: L-homoserine -> L-methionine biosynthesis I -> L-threonine biosynthesis; L-homoserine -> L-threonine biosynthesis -> L-methionine biosynthesis I; L-aspartate -> L-aspartate biosynthesis
Evidence in the reference record: experimental

Summary (from the reference record of this pathway):
General Background: The amino-acid L-aspartate is central to the synthesis of several other amino-acids (see superpathway of lysine, threonine and methionine biosynthesis II), amongst those are L-threonine and L-methionine. Both of these compounds are synthesized from L-homoserine via O-phospho-L-homoserine. The pathway presented here shows the conversion of L-aspartate into O-phospho-L-homoserine. Although this pathway is composed of three catalytic steps, in bacteria and plant, the first (EC 2.7.2.4) and third (EC 1.1.1.3) of these steps are catalyzed by a multifunctional enzyme [PMID 16216875].

Steps:
1. L-aspartate + ATP => L-aspartyl-4-phosphate + ADP (EC 2.7.2.4; ASPARTATEKIN-RXN)
   enzyme: aspartate kinase, encoded by Migut.C01380, Migut.K01067, Migut.K01483
2. L-aspartyl-4-phosphate + NADPH + H+ <=> L-aspartate 4-semialdehyde + phosphate + NADP+ (EC 1.2.1.11; ASPARTATE-SEMIALDEHYDE-DEHYDROGENASE-RXN)
   enzyme: aspartate-semialdehyde dehydrogenase, encoded by Migut.E00492
3. L-aspartate 4-semialdehyde + NAD(P)H + H+ => L-homoserine + NAD(P)+ (EC 1.1.1.3; HOMOSERDEHYDROG-RXN)
   enzyme: homoserine dehydrogenase, encoded by Migut.C01380, Migut.N02415

Genes (5): Migut.C01380, Migut.K01067, Migut.K01483, Migut.E00492, Migut.N02415
